Organism: Actinidia chinensis
Source: MapMan bin assignment (PLAZA 5.0)

Genes assigned to this bin (10):
Actinidia03817, Actinidia04374, Actinidia05161, Actinidia05502, Actinidia09942, Actinidia12008, Actinidia16450, Actinidia18731, Actinidia21245, Actinidia27976

MapMan bin: Phytohormone action > auxin > conjugation and degradation > indole-3-acetic acid-amido synthetase
Identifier: 11.2.3.1
Parent bin: Phytohormone action > auxin > conjugation and degradation
